Organism: Ananas comosus
Source: MapMan bin assignment (PLAZA 5.0)

Genes assigned to this bin (2):
- Aco008653
- Aco011029

MapMan bin: Protein translocation > mitochondrion > inner mitochondrion membrane TIM translocation system > component Pam18
Identifier: 23.2.3.2
Parent bin: Protein translocation > mitochondrion > inner mitochondrion membrane TIM translocation system
